Guanine degradation in Brucella grignonensis

Class: Purine metabolism. Proteins placed by automatic annotation (unreviewed entries).

Sub-pathway: xanthine from guanine
Step 1 of 1: guanine deaminase (EC 3.5.4.3). Genes: guaD (CEV33_2305, A0A256F7K0)
  guanine + H2O + H(+) = xanthine + NH4(+) [RHEA:14665]
